Oxidative phosphorylation in Paenibacillus lutimineralis

Class: Energy metabolism. Proteins placed by automatic annotation (unreviewed entries).

Member: cytochrome-c oxidase (EC 7.1.1.9). Genes: ctaD (EI981_03405, A0A3Q9IDD4)
  4 Fe(II)-[cytochrome c] + O2 + 8 H(+)(in) = 4 Fe(III)-[cytochrome c] + 2 H2O + 4 H(+)(out) [RHEA:11436]
Member: cytochrome-c oxidase (EC 7.1.1.9). Genes: qoxB (EI981_02925, A0A3S9UTD4)
  4 Fe(II)-[cytochrome c] + O2 + 8 H(+)(in) = 4 Fe(III)-[cytochrome c] + 2 H2O + 4 H(+)(out) [RHEA:11436]
  2 a quinol + O2 = 2 a quinone + 2 H2O [RHEA:55376]
